MapMan bin: Redox homeostasis > ascorbate-based redox regulation > cyt-b561 electron shuttle hemoprotein (CYBASC)
Species: Glycine max
Database: MapMan bin assignment (PLAZA 5.0)
Identifier: 10.5.5
Parent bin: Redox homeostasis > ascorbate-based redox regulation

Genes assigned to this bin (10):
LOC100305990, LOC100306179, LOC100527259, LOC100527512, LOC100777650, LOC100781811, LOC100785824, LOC100787570, LOC100790661, LOC100816125
